MapMan bin: RNA processing > pre-mRNA splicing > U2-type-intron-specific major spliceosome > U1 small nuclear ribonucleoprotein particle (snRNP) > accessory protein activities > pre-mRNA-processing protein (LUC7)
Species: Amborella trichopoda
Database: MapMan bin assignment (PLAZA 5.0)
Identifier: 16.2.1.1.5.2
Parent bin: RNA processing > pre-mRNA splicing > U2-type-intron-specific major spliceosome > U1 small nuclear ribonucleoprotein particle (snRNP) > accessory protein activities

Genes assigned to this bin (2):
- ATR0317G033
- ATR0743G001
